Viral life cycle - HIV-1 - Volvox carteri f. nagariensis
KEGG pathway vcn03250
Organism: Volvox carteri f. nagariensis (Eukaryotes > Plants > Green algae > Chlorophyceae)
Derived from the reference map by orthology, which does not show that the pathway is active here.
Class: Genetic Information Processing > Information processing in viruses

## Interactions and regulation (reference wiring, genes placed by orthology)
VOLCADRAFT_110055 [RAN] binds VOLCADRAFT_82881 [XPO1].

## Genes
VOLCADRAFT_102651: hypothetical protein [K22544; EC 3.1.5.-]
VOLCADRAFT_106690: hypothetical protein [K22544; EC 3.1.5.-]
VOLCADRAFT_119951: hypothetical protein [K22544; EC 3.1.5.-]
VOLCADRAFT_82005: hypothetical protein [K09578; EC 5.2.1.8]
VOLCADRAFT_121714: p300/CBP acetyl-transferase [K04498; EC 2.3.1.48]
VOLCADRAFT_120178: histone acetyltransferase [K06062; EC 2.3.1.48]
VOLCADRAFT_120142: hypothetical protein [K15188]
VOLCADRAFT_107303: hypothetical protein [K15171]
VOLCADRAFT_106802: hypothetical protein [K15172]
VOLCADRAFT_82881: hypothetical protein [K14290]
VOLCADRAFT_110055: hypothetical protein [K07936]
VOLCADRAFT_45980: hypothetical protein [K12195]
VOLCADRAFT_96198: programmed cell death protein 6 interacting protein X [K12200]
VOLCADRAFT_74263: hypothetical protein [K12196]
